A KEGG organism pathway
Organism: Oncorhynchus keta (chum salmon) (Eukaryotes > Animals > Fishes > other Teleostei)
Genes are placed on KEGG's reference pathway by orthology. The organism may not use every step.

## Genes
* 118359484: heat shock cognate 70 kDa protein-like isoform X1 [K03283]
* 118365263: LOW QUALITY PROTEIN: heat shock 70 kDa protein [K03283]
* 118370457: heat shock 70 kDa protein-like [K03283]
* hsc70 (118373839): heat shock cognate 71 kDa protein [K03283]
* 118376275: heat shock 70 kDa protein [K03283]
* hspa1b (118380972): heat shock 70 kDa protein-like [K03283]
* 118389953: heat shock cognate 70 kDa protein [K03283]
* 118390988: heat shock cognate 70 kDa protein-like [K03283]
* 118397471: heat shock cognate 70 kDa protein-like [K03283]
* 127914483: heat shock 70 kDa protein [K03283]
* snw1 (118378255): SNW domain-containing protein 1 [K06063]
* 118368416: peptidyl-prolyl cis-trans isomerase E [K09564; EC 5.2.1.8]
* ppih (118361254): peptidyl-prolyl cis-trans isomerase H isoform X1 [K09567; EC 5.2.1.8]
* 118362984: pre-mRNA-processing factor 19 isoform X1 [K10599; EC 2.3.2.27]
* 118363404: pre-mRNA-processing factor 19-like [K10599; EC 2.3.2.27]
* 118376575: pre-mRNA-processing factor 19-like [K10599; EC 2.3.2.27]
* 118395454: pre-mRNA-processing factor 19 [K10599; EC 2.3.2.27]
* snrpb (118400609): small nuclear ribonucleoprotein-associated proteins B and B' [K11086]
* 118376309: small nuclear ribonucleoprotein Sm D1 [K11087]
* 118399568: small nuclear ribonucleoprotein Sm D1 [K11087]
* 118358210: small nuclear ribonucleoprotein Sm D3-like [K11088]
* 118373621: small nuclear ribonucleoprotein Sm D3-like [K11088]
* 118385677: small nuclear ribonucleoprotein Sm D3-like [K11088]
* 118393069: small nuclear ribonucleoprotein Sm D3 [K11088]
* 118386157: U1 small nuclear ribonucleoprotein A-like [K11091]
* snrpa (118397108): U1 small nuclear ribonucleoprotein A [K11091]
* snrpa1 (118376547): U2 small nuclear ribonucleoprotein A' [K11092]
* 118358957: U1 small nuclear ribonucleoprotein 70 kDa-like [K11093]
* snrnp70 (118374822): U1 small nuclear ribonucleoprotein 70 kDa [K11093]
* 118365018: U2 small nuclear ribonucleoprotein B''-like [K11094]
* 118389153: U2 small nuclear ribonucleoprotein B''-like [K11094]
* 118359836: U1 small nuclear ribonucleoprotein C-like [K11095]
* 118399939: U1 small nuclear ribonucleoprotein C-like [K11095]
* 127913267: U1 small nuclear ribonucleoprotein C-like [K11095]
* 118389845: small nuclear ribonucleoprotein Sm D2-like isoform X1 [K11096]
* 118397513: small nuclear ribonucleoprotein Sm D2 [K11096]
* snrpd2 (118398460): small nuclear ribonucleoprotein Sm D2 [K11096]
* 118388503: small nuclear ribonucleoprotein E [K11097]
* snrpe (118400246): small nuclear ribonucleoprotein E [K11097]
* 118366342: small nuclear ribonucleoprotein F [K11098]
* 118377655: small nuclear ribonucleoprotein F-like [K11098]
* snrpf (118392673): small nuclear ribonucleoprotein F [K11098]
* 118400912: small nuclear ribonucleoprotein F-like [K11098]
* 118360628: small nuclear ribonucleoprotein G [K11099]
* snrpg (118379113): small nuclear ribonucleoprotein G [K11099]
* 118385120: U4/U6.U5 tri-snRNP-associated protein 1-like [K11984]
* 118390361: U4/U6.U5 tri-snRNP-associated protein 1-like [K11984]
* lsm2 (118375341): smx5 [K12621]
* lsm3 (118400635): snRNA-associated Sm-like protein LSm3 [K12622]
* 118388198: U6 snRNA-associated Sm-like protein LSm4 [K12623]
* 118401472: U6 snRNA-associated Sm-like protein LSm4 [K12623]
* 118372155: U6 snRNA-associated Sm-like protein LSm5 isoform X1 [K12624]
* 118378130: U6 snRNA-associated Sm-like protein LSm5 [K12624]
* 118395506: U6 snRNA-associated Sm-like protein LSm6 [K12625]
* 118395507: U6 snRNA-associated Sm-like protein LSm6 [K12625]
* 118394962: U6 snRNA-associated Sm-like protein LSm7 [K12626]
* lsm7 (118401758): U6 snRNA-associated Sm-like protein LSm7 [K12626]
* 127917098: U6 snRNA-associated Sm-like protein LSm8 [K12627]
* 127919846: U6 snRNA-associated Sm-like protein LSm8 [K12627]
* 127921319: U6 snRNA-associated Sm-like protein LSm8 [K12627]
* 127926688: U6 snRNA-associated Sm-like protein LSm8 [K12627]
* prpf4 (118385471): U4/U6 small nuclear ribonucleoprotein Prp4 [K12662]
* ppil1 (118389521): peptidyl-prolyl cis-trans isomerase-like 1 [K12733; EC 5.2.1.8]
* 118400466: peptidyl-prolyl cis-trans isomerase-like 1 isoform X1 [K12733; EC 5.2.1.8]
* 118360077: heterogeneous nuclear ribonucleoprotein A1-like isoform X1 [K12741]
* 118360692: heterogeneous nuclear ribonucleoprotein A1-like [K12741]
* 118367047: heterogeneous nuclear ribonucleoprotein A3-like [K12741]
* 118386412: heterogeneous nuclear ribonucleoprotein A3-like [K12741]
* 118388656: heterogeneous nuclear ribonucleoprotein A1-like isoform X1 [K12741]
* ddx46 (118390629): probable ATP-dependent RNA helicase DDX46 [K12811; EC 5.6.2.7]
* ddx39b (118380466): DEAD (Asp-Glu-Ala-Asp) box polypeptide 39B isoform X1 [K12812; EC 5.6.2.7]
* dhx16 (118367405): pre-mRNA-splicing factor ATP-dependent RNA helicase DHX16 isoform X1 [K12813; EC 5.6.2.6]
* 118359325: pre-mRNA-splicing factor ATP-dependent RNA helicase PRP16 isoform X1 [K12815; EC 5.6.2.6]
* 118394167: pre-mRNA-splicing factor ATP-dependent RNA helicase PRP16-like isoform X1 [K12815; EC 5.6.2.6]
* 118371914: pre-mRNA-processing factor 17-like [K12816]
* 127922118: pre-mRNA-processing factor 17-like [K12816]
* prpf18 (118395705): pre-mRNA-splicing factor 18 isoform X1 [K12817]
* 118357640: ATP-dependent RNA helicase DHX8-like [K12818; EC 5.6.2.6]
* 118357641: ATP-dependent RNA helicase DHX8 isoform X1 [K12818; EC 5.6.2.6]
* 118367117: ATP-dependent RNA helicase DHX8 [K12818; EC 5.6.2.6]
* slu7 (118384073): pre-mRNA-splicing factor SLU7 [K12819]
* 118362903: ATP-dependent RNA helicase DHX15-like [K12820; EC 5.6.2.6]
* 118368761: ATP-dependent RNA helicase DHX15-like isoform X1 [K12820; EC 5.6.2.6]
* 118395312: ATP-dependent RNA helicase DHX15 isoform X1 [K12820; EC 5.6.2.6]
* 118367134: pre-mRNA-processing factor 40 homolog A-like isoform X2 [K12821]
* 118385972: pre-mRNA-processing factor 40 homolog A-like isoform X1 [K12821]
* 118370801: RNA-binding protein 25-like isoform X1 [K12822]
* 118375205: LOW QUALITY PROTEIN: RNA-binding protein 25-like [K12822]
* 118379070: RNA-binding protein 25-like [K12822]
* 118387125: RNA-binding protein 25-like isoform X1 [K12822]
* 118364959: probable ATP-dependent RNA helicase DDX5 isoform X1 [K12823; EC 5.6.2.7]
* 118365579: probable ATP-dependent RNA helicase DDX5 isoform X1 [K12823; EC 5.6.2.7]
* 118384682: probable ATP-dependent RNA helicase DDX5 isoform X1 [K12823; EC 5.6.2.7]
* 118389208: probable ATP-dependent RNA helicase DDX5 isoform X1 [K12823; EC 5.6.2.7]
* 118375580: LOW QUALITY PROTEIN: transcription elongation regulator 1-like [K12824]
* 118390844: transcription elongation regulator 1 isoform X1 [K12824]
* 118358255: LOW QUALITY PROTEIN: splicing factor 3A subunit 1-like [K12825]
* 118393090: splicing factor 3A subunit 1 isoform X3 [K12825]
* 118401810: splicing factor 3A subunit 2 [K12826]
* 118398034: splicing factor 3A subunit 3-like [K12827]
* 118399494: splicing factor 3A subunit 3 [K12827]
* 118366926: splicing factor 3B subunit 1 isoform X1 [K12828]
* 118386359: splicing factor 3B subunit 1-like isoform X1 [K12828]
* 118375081: splicing factor 3B subunit 2-like isoform X1 [K12829]
* 118378742: LOW QUALITY PROTEIN: splicing factor 3B subunit 2-like [K12829]
* sf3b3 (118396648): splicing factor 3B subunit 3 [K12830]
* 118398066: splicing factor 3B subunit 4-like [K12831]
* 118399446: splicing factor 3B subunit 4-like [K12831]
* sf3b5 (118402841): splicing factor 3B subunit 5 [K12832]
* sf3b6 (118377718): splicing factor 3B subunit 6 [K12833]
* 118387088: splicing factor 3B subunit 6 [K12833]
* 118372313: PHD finger-like domain-containing protein 5A isoform X1 [K12834]
* 118402986: PHD finger-like domain-containing protein 5A [K12834]
* 118374900: LOW QUALITY PROTEIN: ATP-dependent RNA helicase DDX42 [K12835; EC 5.6.2.7]
* 118377361: ATP-dependent RNA helicase DDX42-like [K12835; EC 5.6.2.7]
* 118366779: splicing factor U2AF 35 kDa subunit-like isoform X2 [K12836]
* 118370549: splicing factor U2AF 35 kDa subunit isoform X2 [K12836]
* 118386182: splicing factor U2AF 35 kDa subunit isoform X1 [K12836]
* 118364631: splicing factor U2AF 65 kDa subunit-like isoform X1 [K12837]
* 118365638: splicing factor U2AF 65 kDa subunit-like [K12837]
* 118374041: splicing factor U2AF 65 kDa subunit-like isoform X1 [K12837]
* 118398942: splicing factor U2AF 65 kDa subunit-like [K12837]
* 118361473: poly(U)-binding-splicing factor PUF60-like isoform X1 [K12838]
* 118373102: poly(U)-binding-splicing factor PUF60-like isoform X1 [K12838]
* puf60a (118402408): poly(U)-binding-splicing factor PUF60a [K12838]
* smndc1 (118369733): survival of motor neuron-related-splicing factor 30 [K12839]
* 118400118: survival of motor neuron-related-splicing factor 30-like isoform X1 [K12839]
* 118365959: splicing factor 45-like [K12840]
* rbm17 (118392406): splicing factor 45 [K12840]
* 118388751: calcium homeostasis endoplasmic reticulum protein-like isoform X2 [K12841]
* 118401406: calcium homeostasis endoplasmic reticulum protein-like isoform X1 [K12841]
* 118361635: U2 snRNP-associated SURP motif-containing protein isoform X1 [K12842]
* 118369536: U2 snRNP-associated SURP motif-containing protein-like isoform X1 [K12842]
* 118385072: U2 snRNP-associated SURP motif-containing protein-like isoform X1 [K12842]
* 118390402: U2 snRNP-associated SURP motif-containing protein-like isoform X1 [K12842]
* 118379335: U4/U6 small nuclear ribonucleoprotein Prp3-like [K12843]
* 118381926: U4/U6 small nuclear ribonucleoprotein Prp3-like [K12843]
* prpf31 (118380301): U4/U6 small nuclear ribonucleoprotein Prp31 [K12844]
* 118372951: NHP2-like protein 1 [K12845]
* 118402922: NHP2-like protein 1 [K12845]
* snu13a (127925426): LOW QUALITY PROTEIN: SNU13 homolog, small nuclear ribonucleoprotein a (U4/U6.U5) [K12845]
* snrnp27 (118358474): U4/U6.U5 small nuclear ribonucleoprotein 27 kDa protein [K12846]
* 118358379: U4/U6.U5 tri-snRNP-associated protein 2-like [K12847]
* 118393249: U4/U6.U5 tri-snRNP-associated protein 2-like isoform X1 [K12847]
* zmat2 (118389788): zinc finger matrin-type protein 2 [K12848]
* 118358876: pre-mRNA-splicing factor 38A-like [K12849]
* prpf38a (118393901): pre-mRNA-splicing factor 38A isoform X1 [K12849]
* 118372511: pre-mRNA-splicing factor 38B-like [K12850]
* 118394902: pre-mRNA-splicing factor 38B-like [K12850]
* 118365243: 116 kDa U5 small nuclear ribonucleoprotein component [K12852]
* 118384491: 116 kDa U5 small nuclear ribonucleoprotein component-like [K12852]
* 118358290: U5 small nuclear ribonucleoprotein 200 kDa helicase-like [K12854; EC 5.6.2.6]
* 118393155: U5 small nuclear ribonucleoprotein 200 kDa helicase [K12854; EC 5.6.2.6]
* prpf6 (118360269): pre-mRNA-processing factor 6 [K12855]
* prpf8 (118373439): pre-mRNA-processing-splicing factor 8 [K12856]
* 118397392: pre-mRNA-processing-splicing factor 8-like [K12856]
* snrnp40 (118377097): U5 small nuclear ribonucleoprotein 40 kDa protein [K12857]
* 118377593: U5 small nuclear ribonucleoprotein 40 kDa protein-like [K12857]
* ddx23 (118361368): probable ATP-dependent RNA helicase DDX23 [K12858; EC 5.6.2.7]
* 118398058: thioredoxin-like protein 4A isoform X2 [K12859]
* 118399454: thioredoxin-like protein 4A [K12859]
* 118362617: cell division cycle 5-like protein [K12860]
* 118368199: cell division cycle 5-like protein isoform X1 [K12860]
* 118359765: pre-mRNA-splicing factor SPF27 [K12861]
* 118360968: pre-mRNA-splicing factor SPF27-like [K12861]
* 118362963: pleiotropic regulator 1-like [K12862]
* 118395433: pleiotropic regulator 1-like [K12862]
* 118390205: protein CWC15 homolog [K12863]
* 118391266: protein CWC15 homolog [K12863]
* 118359817: beta-catenin-like protein 1 isoform X1 [K12864]
* 118360913: beta-catenin-like protein 1 [K12864]
* pqbp1 (118359891): polyglutamine-binding protein 1 isoform X1 [K12865]
* 118365501: WW domain-binding protein 11-like [K12866]
* 118384611: WW domain-binding protein 11-like [K12866]
* 118365088: pre-mRNA-splicing factor SYF1-like isoform X3 [K12867]
* xab2 (118384129): pre-mRNA-splicing factor SYF1 [K12867]
* 118362390: pre-mRNA-splicing factor syf2 isoform X1 [K12868]
* 118368406: pre-mRNA-splicing factor syf2 isoform X1 [K12868]
* 118386698: crooked neck-like protein 1 [K12869]
* crnkl1 (118398788): crooked neck-like protein 1 [K12869]
* isy1 (118388189): pre-mRNA-splicing factor ISY1 homolog [K12870]
* ccdc12 (127928050): coiled-coil domain-containing protein 12 [K12871]
* 118375992: pre-mRNA-splicing factor RBM22-like [K12872]
* 118390554: pre-mRNA-splicing factor RBM22 isoform X1 [K12872]
* bud31 (127920275): protein BUD31 homolog [K12873]
* aqr (118362662): RNA helicase aquarius [K12874]
* acin1b (118368872): LOW QUALITY PROTEIN: apoptotic chromatin condensation inducer 1b [K12875]
* 118392087: apoptotic chromatin condensation inducer in the nucleus-like isoform X1 [K12875]
* 118395250: LOW QUALITY PROTEIN: apoptotic chromatin condensation inducer in the nucleus-like [K12875]
* acin1a (118401869): apoptotic chromatin condensation inducer in the nucleus isoform X1 [K12875]
* rbm8a (118364405): RNA-binding protein 8A isoform X1 [K12876]
* 118367458: RNA-binding protein 8A-like isoform X1 [K12876]
* 118358835: protein mago nashi homolog [K12877]
* magoh (118393533): protein mago nashi homolog [K12877]
* thoc1 (118394825): THO complex subunit 1 [K12878]
* 118390195: THO complex subunit 2-like isoform X1 [K12879]
* 118391260: THO complex subunit 2-like [K12879]
* 118372907: THO complex subunit 3-like [K12880]
* thoc3 (118377819): THO complex subunit 3 [K12880]
* 118364932: THO complex subunit 4-like [K12881]
* 118365593: THO complex subunit 4-like [K12881]
* 118384695: THO complex subunit 4-like isoform X1 [K12881]
* 118389230: THO complex subunit 4-like [K12881]
* 118363544: nuclear cap-binding protein subunit 1-like isoform X1 [K12882]
* 118378803: nuclear cap-binding protein subunit 1 [K12882]
* ncbp2 (118378783): nuclear cap-binding protein subunit 2 [K12883]
* 118368935: heterogeneous nuclear ribonucleoprotein C-like isoform X3 [K12884]
* 118394980: heterogeneous nuclear ribonucleoprotein C-like isoform X1 [K12884]
* 118401885: heterogeneous nuclear ribonucleoprotein C-like isoform X1 [K12884]
* 118372138: RNA-binding motif protein, X chromosome-like isoform X1 [K12885]
* 118377028: RNA-binding motif protein, X chromosome-like isoform X1 [K12885]
* 118358076: heterogeneous nuclear ribonucleoprotein K-like isoform X1 [K12886]
* 118387856: heterogeneous nuclear ribonucleoprotein K-like isoform X1 [K12886]
* 118391498: heterogeneous nuclear ribonucleoprotein K-like isoform X1 [K12886]
* 118392950: heterogeneous nuclear ribonucleoprotein K-like isoform X1 [K12886]
* 118373931: heterogeneous nuclear ribonucleoprotein M-like isoform X2 [K12887]
* 118389025: heterogeneous nuclear ribonucleoprotein M-like [K12887]
* hnrnpua (118375280): heterogeneous nuclear ribonucleoprotein U [K12888]
* 118387085: heterogeneous nuclear ribonucleoprotein U-like isoform X3 [K12888]
* 118398447: heterogeneous nuclear ribonucleoprotein U-like [K12888]
* 118364228: serine/arginine-rich splicing factor 1B [K12890]
* 118397450: serine/arginine-rich splicing factor 1B-like [K12890]
* 118365609: serine/arginine-rich splicing factor 2-like isoform X1 [K12891]
* 118384702: serine/arginine-rich splicing factor 2-like isoform X1 [K12891]
* 118398007: serine/arginine-rich splicing factor 2-like [K12891]
* 118402722: serine/arginine-rich splicing factor 2-like [K12891]
* 118370841: serine/arginine-rich splicing factor 3-like isoform X2 [K12892]
* 118388541: serine/arginine-rich splicing factor 3-like [K12892]
* 118388786: serine/arginine-rich splicing factor 3-like [K12892]
* 118400283: serine/arginine-rich splicing factor 3 isoform X1 [K12892]
* 118359694: serine/arginine-rich splicing factor 6-like [K12893]
* 118361337: serine/arginine-rich splicing factor 6-like [K12893]
* 118374183: serine/arginine-rich splicing factor 5 [K12893]
* 118375833: serine/arginine-rich splicing factor 5-like [K12893]
* srsf5a (118375868): serine and arginine rich splicing factor 5a [K12893]
* srsf5b (118377166): serine and arginine rich splicing factor 5b isoform X1 [K12893]
* 118397936: serine/arginine-rich splicing factor 6-like [K12893]
* 118399660: serine/arginine-rich splicing factor 4-like [K12893]
* 118365063: serine/arginine-rich splicing factor 7-like isoform X2 [K12896]
* 118384349: serine/arginine-rich splicing factor 7-like isoform X1 [K12896]
* 118389098: serine/arginine-rich splicing factor 7-like isoform X2 [K12896]
* 118389939: serine/arginine-rich splicing factor 7-like isoform X1 [K12896]
* 118390975: serine/arginine-rich splicing factor 7-like [K12896]
* 118397290: serine/arginine-rich splicing factor 7-like isoform X1 [K12896]
* 118363850: transformer-2 protein homolog beta-like isoform X1 [K12897]
* 118375682: transformer-2 protein homolog alpha-like isoform X1 [K12897]
* 118397948: transformer-2 protein homolog alpha-like [K12897]
* 118399592: transformer-2 protein homolog alpha-like [K12897]
* 118364297: serine/arginine-rich splicing factor 10-like isoform X1 [K12900]
* 118371965: serine/arginine-rich splicing factor 10-like isoform X2 [K12900]
* 118373627: serine/arginine-rich splicing factor 10-like isoform X1 [K12900]
* 118377641: serine/arginine-rich splicing factor 10-like [K12900]
* 118365060: eukaryotic initiation factor 4A-III [K13025; EC 5.6.2.7]
* 118389095: eukaryotic initiation factor 4A-III [K13025; EC 5.6.2.7]
* 118368661: LOW QUALITY PROTEIN: splicing factor 1-like [K13095]
* 118391895: LOW QUALITY PROTEIN: splicing factor 1-like [K13095]
* fus (118384261): RNA-binding protein FUS isoform X1 [K13098]
* 118386672: RNA-binding protein FUS-like isoform X1 [K13098]
* 118359890: G-patch domain and KOW motifs-containing protein-like [K13101]
* 118360836: G-patch domain and KOW motifs-containing protein-like [K13101]
* bud13 (118380759): BUD13 homolog [K13106]
* 118390153: RNA-binding motif protein, X-linked 2-like isoform X4 [K13107]
* 118391218: RNA-binding motif protein, X-linked 2-like [K13107]
* 118364284: smad nuclear-interacting protein 1-like [K13108]
* 118367358: smad nuclear-interacting protein 1-like [K13108]
* 118377435: THO complex subunit 5 homolog isoform X1 [K13174]
* 118394071: THO complex subunit 5 homolog [K13174]
* thoc6 (118384276): THO complex subunit 6 homolog [K13175]
* thoc7 (118400169): THO complex subunit 7 homolog isoform X1 [K13176]
* 118377494: U2 spliceosomal RNA [K14277]
* 118382574: U2 spliceosomal RNA [K14277]
* 118383399: U2 spliceosomal RNA [K14277]
* 127906261: U2 spliceosomal RNA [K14277]
* 127908535: U2 spliceosomal RNA [K14277]
* 127917810: U2 spliceosomal RNA [K14277]
* 127921102: U2 spliceosomal RNA [K14277]
* 127921105: U2 spliceosomal RNA [K14277]
* 127922003: U2 spliceosomal RNA [K14277]
* 127922027: U2 spliceosomal RNA [K14277]
* 127925085: U2 spliceosomal RNA [K14277]
* 118359391: U4 spliceosomal RNA [K14278]
* 118389671: U4 spliceosomal RNA [K14278]
* 118396778: U4 spliceosomal RNA [K14278]
* 127932749: U4 spliceosomal RNA [K14278]
* 118357781: U5 spliceosomal RNA [K14279]
* 118361808: U5 spliceosomal RNA [K14279]
* 118366435: U5 spliceosomal RNA [K14279]
* 118381749: U5 spliceosomal RNA [K14279]
* 118382577: U5 spliceosomal RNA [K14279]
* 118383514: U5 spliceosomal RNA [K14279]
* 118383780: U5 spliceosomal RNA [K14279]
* 118396492: U5 spliceosomal RNA [K14279]
* 127915979: U5 spliceosomal RNA [K14279]
* 127917812: U5 spliceosomal RNA [K14279]
* 127917813: U5 spliceosomal RNA [K14279]
* 127917814: U5 spliceosomal RNA [K14279]
* 127921115: U5 spliceosomal RNA [K14279]
* 127921122: U5 spliceosomal RNA [K14279]
* 127921133: U5 spliceosomal RNA [K14279]
* 127921135: U5 spliceosomal RNA [K14279]
* 127921244: U5 spliceosomal RNA [K14279]
* 127922008: U5 spliceosomal RNA [K14279]
* 127922011: U5 spliceosomal RNA [K14279]
* 127922013: U5 spliceosomal RNA [K14279]
* 127922020: U5 spliceosomal RNA [K14279]
* 127922022: U5 spliceosomal RNA [K14279]
* 127922024: U5 spliceosomal RNA [K14279]
* 118381200: U6 spliceosomal RNA [K14280]
* 118365208: protein CASC3 [K14323]
* 118384441: protein CASC3 [K14323]
* 118397964: retinitis pigmentosa 9 protein homolog [K19604]
* srsf9 (118387702): serine/arginine-rich splicing factor 9 [K21123]
* 118391418: serine/arginine-rich splicing factor 9-like [K21123]
* 118393283: serine/arginine-rich splicing factor 9-like [K21123]
* 118364915: pre-mRNA-splicing factor CWC25 homolog [K28450]

Name of this pathway: Spliceosome - Oncorhynchus keta (chum salmon)
KEGG pathway oke03040
Class: Genetic Information Processing > Transcription

After transcription, eukaryotic mRNA precursors contain protein-coding exons and noncoding introns. In the following splicing, introns are excised and exons are joined by a macromolecular complex, the spliceosome. The standard spliceosome is made up of five small nuclear ribonucleoproteins (snRNPs), U1, U2, U4, U5, and U6 snRNPs, and several spliceosome-associated proteins (SAPs). Spliceosomes are not a simple stable complex, but a dynamic family of particles that assemble on the mRNA precursor and help fold it into a conformation that allows transesterification to proceed. Various spliceosome forms (e.g. A-, B- and C-complexes) have been identified.
